Pyridoxal 5'-phosphate biosynthesis

Organism: Brassica juncea
Source: Plant Reactome R-BJU-1119594; GO: pyridoxal 5'-phosphate biosynthetic process (GO:0042823)

Inferred computationally, by protein orthology, from the curated rice pathway; names of forms and residue numbers follow that pathway's proteins.

Parent pathway: Cofactor biosyntheses

Steps (the source gives no order):

1. 1-deoxy-D-xylulose-5-phosphate synthase
Inputs: D-glyceraldehyde-3-phosphate + PYR
Outputs: 1-deoxy-D-xylulose 5-phosphate + CO2
Takes place in: cytosol
Enzyme or catalyst: 1-deoxy-D-xylulose-5-phosphate synthase, 1-deoxy-D-xylulose-5-phosphate synthase activity (EC 2.2.1.7)
Where:
  D-glyceraldehyde-3-phosphate = glyceraldehyde 3-phosphate
  PYR = pyruvate
  1-deoxy-D-xylulose-5-phosphate synthase = any of Homologues of transketolase (LOC_OS05G33840.1), Homologues of transketolase (LOC_OS06G05100.1)
  Homologues of transketolase (LOC_OS05G33840.1) = any of BjuA01g25470S, BjuB07g26750S, BjuA03g16190S, BjuA03g22160S, BjuB02g62620S, BjuB05g45340S
  Homologues of transketolase (LOC_OS06G05100.1) = any of BjuB02g41400S, BjuA10g23030S
Leads on, in another pathway, to: 2-C-methyl-D-erythritol-4-phosphate+NADP+->1-deoxy-D-xylulose 5-phosphate+NADPH (in Methylerythritol phosphate pathway)

2. pyridoxal 5'-phosphate synthase
Inputs: PDXP + O2
Outputs: H2O2 + PXLP
Takes place in: cytosol
Enzyme or catalyst: pyridoxal 5'-phosphate synthase, pyridoxamine phosphate oxidase activity (EC 1.4.3.5)
Where:
  PDXP = pyridoxine 5'-phosphate
  PXLP = pyridoxal 5'-phosphate(2-)
  pyridoxal 5'-phosphate synthase = any of Homologues of pyridoxamine 5'-phosphate oxidase family protein (LOC_OS03G02450.1), Homologues of pyridoxamine 5'-phosphate oxidase family protein (LOC_OS02G05500.1), Homologues of pyridoxamine 5'-phosphate oxidase family protein (LOC_OS10G23120.1)
  Homologues of pyridoxamine 5'-phosphate oxidase family protein (LOC_OS03G02450.1) = any of BjuB01g49850S, BjuA04g28750S
  Homologues of pyridoxamine 5'-phosphate oxidase family protein (LOC_OS02G05500.1) = any of BjuB06g30250S, BjuA01g11500S, BjuB07g26490S, BjuA05g24000S, BjuA03g22380S, BjuB07g41770S, BjuA05g16610S, BjuB01g15010S
  Homologues of pyridoxamine 5'-phosphate oxidase family protein (LOC_OS10G23120.1) = any of BjuB08g34910S, BjuA03g34450S

Members (20): BjuA01g11500S, BjuA01g25470S, BjuA03g16190S, BjuA03g22160S, BjuA03g22380S, BjuA03g34450S, BjuA04g28750S, BjuA05g16610S, BjuA05g24000S, BjuA10g23030S, BjuB01g15010S, BjuB01g49850S, BjuB02g41400S, BjuB02g62620S, BjuB05g45340S, BjuB06g30250S, BjuB07g26490S, BjuB07g26750S, BjuB07g41770S, BjuB08g34910S